Organism: Cyprinus carpio. Proteins placed by automatic annotation (unreviewed entries).

Sub-pathway: phosphatidylethanolamine from CDP-diacylglycerol
Step 2 of 2: phosphatidylserine decarboxylase (EC 4.1.1.65). Genes: PISD (A0A8C1IR21)
  a 1,2-diacyl-sn-glycero-3-phospho-L-serine + H(+) = a 1,2-diacyl-sn-glycero-3-phosphoethanolamine + CO2 [RHEA:20828]

Not placed at a step:
Other members. Genes: LOC109079487 (A0A8C1FB54), ENSCCRG00010006009.1 (A0A8C1GUZ4), ENSCCRG00010010011.1 (A0A8C1IW80), ENSCCRG00010028713.1 (A0A8C1LRM9)

Pathway: phosphatidylethanolamine biosynthesis (phospholipid metabolism) in Cyprinus carpio.
